One subsystem of 1686285.3 (emmamglass/ProbioticsAndWomensHealth), a genome-scale metabolic model of Leucobacter massiliensis: 22 reactions and 34 genes.
The model file names no subsystems; reactions are grouped by the subsystem or pathway that their identifiers have in BiGG, VMH, KEGG or MetaCyc, so a group may be only a fragment of its pathway.
Gene identifiers with a prefix, such as ltr:EVS81_08175, appear to be sequence matches in KEGG and can belong to other species.

1. (S)-1-Pyrroline-5-Carboxylate:Nadp+ Oxidoreductase, EC 1.5.1.12
   1-Pyrroline-5-carboxylate + 2 H2O + NADP <=> NADPH + L-Glutamate + H+  (cytosol)
   Genes: ltr:EVS81_08175

2. Glucosamine--Fructose-6-Phosphate Aminotransferase (Isomerizing), EC 2.6.1.16
   L-Glutamine + D-fructose-6-phosphate <=> L-Glutamate + D-Glucosamine phosphate  (cytosol)
   Genes: ltr:EVS81_03800

3. GLUDC, EC 4.1.1.15
   L-Glutamate + H+ => GABA + CO2  (cytosol)
   Genes: cet:B8281_02605

4. Gaba Transaminase, EC 2.6.1.19
   2-Oxoglutarate + GABA <=> L-Glutamate + 4-Oxobutanoate  (cytosol)
   Genes: ltr:EVS81_15340 or ltr:EVS81_13155

5. 1-Pyrroline-5-Carboxylate Dehydrogenase, EC 1.5.1.12
   2 H2O + NAD + 1-Pyrroline-5-carboxylate <=> NADH + L-Glutamate + H+  (cytosol)
   Genes: ltr:EVS81_08175

6. L-Glutamate:NAD+ oxidoreductase (deaminating), EC 1.4.1.2, 1.4.1.3, 1.4.1.4
   H2O + NAD + L-Glutamate <=> NADH + NH3 + 2-Oxoglutarate + H+  (cytosol)
   Genes: ltr:EVS81_10130

7. 2-Oxoglutaramate amidohydrolase, EC 3.5.1.-, 3.5.1.111, 3.5.1.3
   2-Oxoglutaramate + H2O <=> NH3 + 2-Oxoglutarate  (cytosol)
   Genes: hgn:E6W36_08880 or ag:CAD47935 or dgi:Desgi_1268

8. ALT, EC 2.6.1.2
   L-Alanine + 2-Oxoglutarate <=> Pyruvate + L-Glutamate  (cytosol)
   Genes: ltr:EVS81_10030

9. L-Alanine:NAD+ oxidoreductase (deaminating), EC 1.4.1.1
   H2O + NAD + L-Alanine <=> NADH + NH3 + Pyruvate + H+  (cytosol)
   Genes: ltr:EVS81_13995

10. Glutamate-Ammonia Ligase, EC 6.3.1.2
   ATP + NH3 + L-Glutamate => ADP + Phosphate + L-Glutamine + H+  (cytosol)
   Genes: plap:EAO79_07735 or ltr:EVS81_00470 or ltr:EVS81_00480 or ltr:EVS81_03510

11. GLUN, EC 3.5.1.2, 3.5.1.38, 6.3.5.4
   H2O + L-Glutamine => NH3 + L-Glutamate  (cytosol)
   Genes: haxi:HAALTHF_04080n or ltr:EVS81_00240 or ldn:H9L06_01760 or rry:C1O28_05330

12. GOGAT, EC 1.4.1.13
   NADP + 2 L-Glutamate <=> NADPH + 2-Oxoglutarate + L-Glutamine + H+  (cytosol)
   Genes: ltr:EVS81_01165 or ltr:EVS81_01160

13. Glutamate Dehydrogenase 2, EC 1.4.1.3, 1.4.1.4
   H2O + NADP + L-Glutamate <=> NADPH + NH3 + 2-Oxoglutarate + H+  (cytosol)
   Genes: ltr:EVS81_01165 or ltr:EVS81_01160 or ltr:EVS81_12175

14. 2-oxoglutarate-glutamate aminotransferase, EC 2.6.1.1
   2-Oxoglutarate + L-Aspartate <=> L-Glutamate + Oxaloacetate  (cytosol)
   Genes: tmr:Tmar_0353 or leu:Leucomu_01430

15. 2-Oxosuccinamate amidohydrolase, EC 3.5.1.-, 3.5.1.3
   2-Oxosuccinamate + H2O <=> NH3 + Oxaloacetate  (cytosol)
   Genes: hgn:E6W36_08880 or dgi:Desgi_1268

16. Succinate-Semialdehyde Dehydrogenase (Nad(P)+), EC 1.2.1.16, 1.2.1.79
   H2O + NADP + 4-Oxobutanoate <=> NADPH + Succinate + 2 H+  (cytosol)
   Genes: ltr:EVS81_13885 or leu:Leucomu_06865 or ltr:EVS81_08490

17. Succinate-semialdehyde dehydrogenase, EC 1.2.1.16, 1.2.1.24
   H2O + NAD + 4-Oxobutanoate <=> NADH + Succinate + 2 H+  (cytosol)
   Genes: ltr:EVS81_13885 or leu:Leucomu_06865 or ltr:EVS81_08490

18. ASNN, EC 3.5.1.1, 3.5.1.38
   L-Asparagine + H2O => NH3 + L-Aspartate  (cytosol)
   Genes: ltr:EVS81_03675 or are:AL755_17835

19. L-ASPARTATE-OXIDASE-RXN, EC 1.4.3.16, 1.4.3.2
   H2O + O2 + L-Aspartate => NH3 + H2O2 + Oxaloacetate  (cytosol)
   Genes: ltr:EVS81_04665

20. ARGSS, EC 6.3.4.5
   Citrulline + ATP + L-Aspartate => PPi + AMP + 2 H+ + L-Argininosuccinate  (cytosol)
   Genes: ltr:EVS81_02305

21. 2-(Nomega-L-arginino)succinate arginine-lyase (fumarate-forming), EC 4.3.2.1
   L-Argininosuccinate <=> L-Arginine + Fumarate  (cytosol)
   Genes: cbol:CGC65_22565 or leu:Leucomu_02110

22. L-Aspartate ammonia-lyase, EC 3.5.1.38, 4.3.1.1
   L-Aspartate <=> NH3 + Fumarate  (cytosol)
   Genes: ltr:EVS81_03180

Genes: ltr:EVS81_03800, cet:B8281_02605, ltr:EVS81_08175, hgn:E6W36_08880, dgi:Desgi_1268, ag:CAD47935, ltr:EVS81_10130, ltr:EVS81_10030, plap:EAO79_07735, ltr:EVS81_00470, ltr:EVS81_00480, ltr:EVS81_03510, haxi:HAALTHF_04080n, ltr:EVS81_00240, ldn:H9L06_01760, rry:C1O28_05330, ltr:EVS81_15340, ltr:EVS81_13155, cbol:CGC65_22565, leu:Leucomu_02110, ltr:EVS81_13885, leu:Leucomu_06865, ltr:EVS81_08490, ltr:EVS81_01165, ltr:EVS81_01160, ltr:EVS81_12175, ltr:EVS81_04665, tmr:Tmar_0353, leu:Leucomu_01430, ltr:EVS81_03675, are:AL755_17835, ltr:EVS81_02305, ltr:EVS81_13995, ltr:EVS81_03180

Subsystem: Alanine, aspartate and glutamate metabolism